5-phospho-alpha-D-ribose 1-diphosphate biosynthesis in Mangrovibacillus cuniculi

Class: Metabolic intermediate biosynthesis. Proteins placed by automatic annotation (unreviewed entries).

Sub-pathway: 5-phospho-alpha-D-ribose 1-diphosphate from D-ribose 5-phosphate (route I)
Step 1 of 1: ribose-phosphate diphosphokinase (EC 2.7.6.1). Genes: prs (G8O30_13955, A0A7S8HGN2)
  D-ribose 5-phosphate + ATP = 5-phospho-alpha-D-ribose 1-diphosphate + AMP + H(+) [RHEA:15609]

Not placed at a step:
Member: phosphopentomutase (EC 5.4.2.7). Genes: deoB (G8O30_07190, A0A7S8HFH9)
  2-deoxy-alpha-D-ribose 1-phosphate = 2-deoxy-D-ribose 5-phosphate [RHEA:27658]
  alpha-D-ribose 1-phosphate = D-ribose 5-phosphate [RHEA:18793]
